2041044.6 (emmamglass/ProbioticsAndWomensHealth): Valine, leucine and isoleucine biosynthesis
Organism: Eubacterium maltosivorans
18 reactions and 20 genes.
The model file names no subsystems; reactions are grouped by the subsystem or pathway that their identifiers have in BiGG, VMH, KEGG or MetaCyc, so a group may be only a fragment of its pathway.
The model names genes by KEGG entries, such as emt:CPZ25_006615. These are probably homologs, not this organism's own genes.

1. (S)-2-acetolactate pyruvate-lyase (carboxylating) (rxn30334_c), EC 2.2.1.6, 4.1.3.18
   2 Pyruvate + H+ => CO2 + (2S)-2-hydroxy-2-methyl-3-oxobutanoate  (cytosol)
   Genes: emt:CPZ25_006615 or emt:CPZ25_006015 or emt:CPZ25_003035 or emt:CPZ25_006610

2. (R)-2,3-Dihydroxy-3-methylbutanoate:NADP+ oxidoreductase (isomerizing) (rxn35351_c), EC 1.1.1.86
   NADPH + H+ + (2S)-2-hydroxy-2-methyl-3-oxobutanoate <=> NADP + (2R)-2,3-dihydroxy-3-methylbutanoate  (cytosol)
   Genes: emt:CPZ25_006045

3. (R)-2,3-Dihydroxy-3-methylbutanoate hydro-lyase (rxn35527_c), EC 4.2.1.9
   (2R)-2,3-dihydroxy-3-methylbutanoate => H2O + 3-Methyl-2-oxobutanoate  (cytosol)
   Genes: emt:CPZ25_013365 or emt:CPZ25_006020

4. 2-Isopropylmalate Synthase (rxn30151_c), EC 2.3.3.13, 4.1.3.12
   3-Methyl-2-oxobutanoate + H2O + Acetyl-CoA => 2-Isopropylmalate + CoA + H+  (cytosol)
   Genes: cdy:F3K33_10860 or emt:CPZ25_010285 or emt:CPZ25_006040

5. Isopropylmalate Isomerase (rxn27543_c), EC 4.2.1.33
   2-Isopropylmalate <=> H2O + 2-Isopropylmaleate  (cytosol)
   Genes: emt:CPZ25_006030 or spsc:E2P86_01595 or emt:CPZ25_006035

6. Isopropylmalate Isomerase (rxn33015_c), EC 4.2.1.33
   3-Isopropylmalate <=> 2-Isopropylmaleate + H2O  (cytosol)
   Genes: emt:CPZ25_006030 or spsc:E2P86_01595 or emt:CPZ25_006035

7. Valine--Pyruvate Aminotransferase (rxn29946_c), EC 2.6.1.66
   L-Valine + Pyruvate <=> L-Alanine + 3-Methyl-2-oxobutanoate  (cytosol)
   Genes: emt:CPZ25_008650 or bpsc:BBPC_0939 or lrn:CMV25_06685 or nei:BG910_00260 or mbl:AAX09_05510

8. (S)-2-Acetolactate methylmutase (rxn32500_c), EC 1.1.1.86, 5.4.99.3
   (2S)-2-hydroxy-2-methyl-3-oxobutanoate <=> 2-Oxo-3-hydroxyisovalerate  (cytosol)
   Genes: emt:CPZ25_006045

9. (R)-2,3-Dihydroxy-3-methylbutanoate:NADP+ oxidoreductase (rxn31783_c), EC 1.1.1.86
   NADP + 2,3-Dihydroxy-isovalerate <=> NADPH + H+ + 2-Oxo-3-hydroxyisovalerate  (cytosol)
   Genes: emt:CPZ25_006045

10. (R)-2-Methylmalate Hydro-Lyase (rxn32196_c), EC 4.2.1.35
   D-Citramalate <=> H2O + Citraconate  (cytosol)
   Genes: emt:CPZ25_006030 or spsc:E2P86_01595 or emt:CPZ25_006035

11. 2-methylmaleate hydratase (rxn33387_c)
   Citraconate + H2O <=> D-erythro-3-Methylmalate  (cytosol)
   Genes: emt:CPZ25_006030 or spsc:E2P86_01595 or emt:CPZ25_006035

12. (2R,3S)-3-methylmalate:NAD+ oxidoreductase (rxn32091_c), EC 1.1.1.85
   NAD + D-erythro-3-Methylmalate => NADH + CO2 + 2-Oxobutyrate  (cytosol)
   Genes: emt:CPZ25_006025

13. Acetolactate Synthase (rxn27667_c), EC 2.2.1.6
   Pyruvate + H+ + 2-Oxobutyrate <=> CO2 + 2-Aceto-2-hydroxybutanoate  (cytosol)
   Genes: emt:CPZ25_006615 or emt:CPZ25_006015 or emt:CPZ25_003035 or emt:CPZ25_006610

14. (S)-2-Aceto-2-hydroxybutanoate:NADP+ oxidoreductase (isomerizing) (rxn32798_c), EC 1.1.1.86, 5.4.99.3
   2-Aceto-2-hydroxybutanoate <=> (R)-3-Hydroxy-3-methyl-2-oxopentanoate  (cytosol)
   Genes: emt:CPZ25_006045

15. (R)-2,3-Dihydroxy-3-methylpentanoate:NADP+ oxidoreductase (rxn31982_c), EC 1.1.1.86
   NADP + 2,3-Dihydroxy-3-methylvalerate <=> NADPH + H+ + (R)-3-Hydroxy-3-methyl-2-oxopentanoate  (cytosol)
   Genes: emt:CPZ25_006045

16. Dihydroxy-Acid Dehydratase (rxn27818_c), EC 4.2.1.9
   2,3-Dihydroxy-3-methylvalerate => 3MOP + H2O  (cytosol)
   Genes: emt:CPZ25_013365 or emt:CPZ25_006020

17. L-Isoleucine:NAD+ oxidoreductase(deaminating) (rxn01573_c), EC 1.4.1.9
   L-Isoleucine + H2O + NAD <=> 3MOP + NADH + NH3 + H+  (cytosol)
   Genes: emt:CPZ25_019405

18. (2R,3S)-3-isopropylmalate:NAD+ oxidoreductase (rxn37956_c), EC 1.1.1.85
   NAD + 3-Isopropylmalate <=> 2-isopropyl-3-oxosuccinate + NADH + H+  (cytosol)
   Genes: emt:CPZ25_006025